Drug metabolism in Reyranella massiliensis 521
Subsystem of AGORA2 Reyranella massiliensis 521, a genome-scale metabolic model of Reyranella massiliensis 521, version 2.01. It holds 6 reactions and 3 genes.

1. 5-aminosalicylic acid acetylation (AC5ASAc)
   5-Aminosalicylic Acid (Mesalamine) + Acetyl-CoA -> N-Acetyl-5-Aminosalicylic Acid + Coenzyme A  (cytosol)
   Genes: 1205680.3.4403_47.peg

2. Cytidine Deaminase (Gemcitabine) (DFDCYTDD)
   Gemcitabine + Water + proton -> 2,2-Difluorodeoxyuridine + Ammonium  (cytosol)
   Genes: 1205680.3.4288.peg

3. Cytosine Deaminase (5-Fluorocytosine) (FCSND)
   5-Fluorocytosine + Water + proton -> 5-Fluorouracil + Ammonium  (cytosol)
   Genes: 1205680.3.434.peg

4. H+/K+ Gastric/Non-Gastric P-ATPase And ABC ATPase, periplasmatic (HKtpp), EC 3.6.3.10, 3.6.3.12
   ATP [cytosol] + Water [cytosol] + potassium [periplasm] -> ADP [cytosol] + proton [periplasm] + potassium [cytosol] + hydrogenphosphate [cytosol]

5. 5-aminosalicylic acid acetylation (ISNZDAc)
   Acetyl-CoA + Isoniazid <-> N-Acetylisoniazid + Coenzyme A  (cytosol)
   Genes: 1205680.3.4403_47.peg

6. NAD(P) transhydrogenase, periplasmatic (THD2pp), EC 1.6.1.1
   2 proton [periplasm] + Nicotinamide adenine dinucleotide - reduced [cytosol] + Nicotinamide adenine dinucleotide phosphate [cytosol] -> 2 proton [cytosol] + Nicotinamide adenine dinucleotide [cytosol] + Nicotinamide adenine dinucleotide phosphate - reduced [cytosol]

Genes: 1205680.3.4403_47.peg, 1205680.3.4288.peg, 1205680.3.434.peg